Organism: Blastococcus mobilis. Proteins placed by automatic annotation (unreviewed entries).

Member: phosphatidylglycerol--prolipoprotein diacylglyceryl transferase (EC 2.5.1.145). Genes: lgt (SAMN06272737_103127, A0A238VG61)
  L-cysteinyl-[prolipoprotein] + a 1,2-diacyl-sn-glycero-3-phospho-(1'-sn-glycerol) = an S-1,2-diacyl-sn-glyceryl-L-cysteinyl-[prolipoprotein] + sn-glycerol 1-phosphate + H(+) [RHEA:56712]

Pathway: lipoprotein biosynthesis (diacylglyceryl transfer) (protein modification) in Blastococcus mobilis.
